[NiFe] hydrogenase maturation in Paludibacterium purpuratum

Class: Protein modification. Proteins placed by automatic annotation (unreviewed entries).

Member. Genes: DFP86_10710 (A0A4R7B7T8)
  C-terminal L-cysteinyl-[HypE protein] + carbamoyl phosphate + ATP + H2O = C-terminal S-carboxamide-L-cysteinyl-[HypE protein] + AMP + phosphate + diphosphate + H(+) [RHEA:55636]
